Phenylalanine, tyrosine and tryptophan biosynthesis - Photorhabdus asymbiotica
KEGG pathway pay00400
Organism: Photorhabdus asymbiotica (Prokaryotes > Bacteria > Enterobacteria > Photorhabdus)
Derived from the reference map by orthology, which does not show that the pathway is active here.
Class: Metabolism > Amino acid metabolism

Shikimate pathway, phosphoenolpyruvate + erythrose-4P => chorismate (module M00022, complete in this genome)
Step 1: Phosphoenolpyruvate + D-Erythrose 4-phosphate => 2-Dehydro-3-deoxy-D-arabino-heptonate 7-phosphate. Phosphoenolpyruvate + D-Erythrose 4-phosphate + H2O <=> 2-Dehydro-3-deoxy-D-arabino-heptonate 7-phosphate + Orthophosphate (R01826, EC 2.5.1.54). Catalysed by 3-deoxy-7-phosphoheptulonate synthase: aroF (PAU_03199), aroH (PAU_01900), aroG (PAU_02951).
Step 2: 2-Dehydro-3-deoxy-D-arabino-heptonate 7-phosphate => 3-Dehydroquinate. 2-Dehydro-3-deoxy-D-arabino-heptonate 7-phosphate <=> 3-Dehydroquinate + Orthophosphate (R03083, EC 4.2.3.4). Catalysed by 3-dehydroquinate synthase: aroB (PAU_00071).
Step 3: 3-Dehydroquinate <=> 3-Dehydroshikimate. 3-Dehydroquinate <=> 3-Dehydroshikimate + H2O (R03084, EC 4.2.1.10). Catalysed by 3-dehydroquinate dehydratase II: aroQ (PAU_03705).
Step 4: 3-Dehydroshikimate <=> Shikimate. Shikimate + NADP+ <=> 3-Dehydroshikimate + NADPH + H+ (R02413, EC 1.1.1.25). Catalysed by shikimate dehydrogenase: aroE (PAU_04173).
Step 5: Shikimate => Shikimate 3-phosphate. ATP + Shikimate <=> ADP + Shikimate 3-phosphate (R02412, EC 2.7.1.71). Catalysed by shikimate kinase: PAU_03216, aroK (PAU_00072).
Step 6: Shikimate 3-phosphate <=> 5-O-(1-Carboxyvinyl)-3-phosphoshikimate. Phosphoenolpyruvate + Shikimate 3-phosphate <=> Orthophosphate + 5-O-(1-Carboxyvinyl)-3-phosphoshikimate (R03460, EC 2.5.1.19). Catalysed by 3-phosphoshikimate 1-carboxyvinyltransferase: aroA (PAU_02830).
Step 7: 5-O-(1-Carboxyvinyl)-3-phosphoshikimate => Chorismate. 5-O-(1-Carboxyvinyl)-3-phosphoshikimate <=> Chorismate + Orthophosphate (R01714, EC 4.2.3.5). Catalysed by chorismate synthase: aroC (PAU_01427).

Tryptophan biosynthesis, chorismate => tryptophan (module M00023, complete in this genome)
Step 1: Chorismate => Anthranilate. Chorismate + Ammonia <=> Anthranilate + Pyruvate + H2O (R00985, EC 4.1.3.27). Catalysed by anthranilate synthase component I: trpE (PAU_02055); anthranilate synthase component II: trpG (PAU_02054). Alternatively: Chorismate + L-Glutamine <=> Anthranilate + Pyruvate + L-Glutamate (R00986, EC 4.1.3.27). Catalysed by anthranilate synthase component I: trpE; anthranilate synthase component II: trpG.
Step 2: Anthranilate <=> N-(5-Phospho-D-ribosyl)anthranilate. N-(5-Phospho-D-ribosyl)anthranilate + Diphosphate <=> Anthranilate + 5-Phospho-alpha-D-ribose 1-diphosphate (R01073, EC 2.4.2.18). Catalysed by anthranilate phosphoribosyltransferase: trpD (PAU_02053).
Step 3: N-(5-Phospho-D-ribosyl)anthranilate <=> 1-(2-Carboxyphenylamino)-1-deoxy-D-ribulose 5-phosphate (R03509, EC 5.3.1.24). Catalysed by indole-3-glycerol phosphate synthase / phosphoribosylanthranilate isomerase: trpC (PAU_02052); phosphoribosyl isomerase A: hisA2 (PAU_00739).
Step 4: 1-(2-Carboxyphenylamino)-1-deoxy-D-ribulose 5-phosphate <=> Indoleglycerol phosphate. 1-(2-Carboxyphenylamino)-1-deoxy-D-ribulose 5-phosphate <=> Indoleglycerol phosphate + CO2 + H2O (R03508, EC 4.1.1.48). Catalysed by indole-3-glycerol phosphate synthase / phosphoribosylanthranilate isomerase: trpC.
Step 5: Indoleglycerol phosphate <=> L-Tryptophan. L-Serine + Indoleglycerol phosphate <=> L-Tryptophan + D-Glyceraldehyde 3-phosphate + H2O (R02722, EC 4.2.1.20). Catalysed by tryptophan synthase alpha chain: trpA (PAU_02050); tryptophan synthase beta chain: trpB (PAU_02051).

Phenylalanine biosynthesis, chorismate => phenylpyruvate => phenylalanine (module M00024, complete in this genome)
Step 1: Chorismate <=> Prephenate (R01715, EC 5.4.99.5). Catalysed by chorismate mutase / prephenate dehydratase: pheA (PAU_03195); chorismate mutase / prephenate dehydrogenase: tyrA (PAU_03198).
Step 2: Prephenate => Phenylpyruvate. Prephenate <=> Phenylpyruvate + H2O + CO2 (R01373, EC 4.2.1.51). Catalysed by chorismate mutase / prephenate dehydratase: pheA.
Step 3: Phenylpyruvate <=> L-Phenylalanine. L-Phenylalanine + 2-Oxoglutarate <=> Phenylpyruvate + L-Glutamate (R00694, EC 2.6.1.1, 2.6.1.57, 2.6.1.9). Catalysed by aspartate aminotransferase: aspC (PAU_02766); histidinol-phosphate aminotransferase: hisCD (PAU_02875), hisC (PAU_00616); aromatic-amino-acid transaminase: tyrB (PAU_03911).

Tyrosine biosynthesis, chorismate => HPP => tyrosine (module M00025, complete in this genome)
Step 1: Chorismate <=> Prephenate. Reaction R01715 (pheA, tyrA), as in step 1 of module M00024.
Step 2: Prephenate <=> 3-(4-Hydroxyphenyl)pyruvate. Prephenate + NAD+ <=> 3-(4-Hydroxyphenyl)pyruvate + CO2 + NADH + H+ (R01728, EC 1.3.1.12). Catalysed by chorismate mutase / prephenate dehydrogenase: tyrA.
Step 3: 3-(4-Hydroxyphenyl)pyruvate <=> L-Tyrosine. L-Tyrosine + 2-Oxoglutarate <=> 3-(4-Hydroxyphenyl)pyruvate + L-Glutamate (R00734, EC 2.6.1.1, 2.6.1.57, 2.6.1.9). Catalysed by aspartate aminotransferase: aspC; histidinol-phosphate aminotransferase: hisCD, hisC; aromatic-amino-acid transaminase: tyrB.

Further reactions
* Prephenate => L-Arogenate. Oxaloacetate + L-Arogenate <=> L-Aspartate + Prephenate (R01731, EC 2.6.1.57). Catalysed by aromatic-amino-acid transaminase: tyrB.
* L-Arogenate => L-Phenylalanine. L-Arogenate <=> L-Phenylalanine + H2O + CO2 (R00691, EC 4.2.1.51). Catalysed by chorismate mutase / prephenate dehydratase: pheA.
* Indoleglycerol phosphate <=> Indole. Indoleglycerol phosphate <=> Indole + D-Glyceraldehyde 3-phosphate (R02340, EC 4.2.1.20). Catalysed by tryptophan synthase alpha chain: trpA; tryptophan synthase beta chain: trpB.
* Indole => L-Tryptophan. L-Serine + Indole <=> L-Tryptophan + H2O (R00674, EC 4.2.1.20). Catalysed by tryptophan synthase alpha chain: trpA; tryptophan synthase beta chain: trpB.

Modules complete in this genome
* Shikimate pathway, phosphoenolpyruvate + erythrose-4P => chorismate (M00022)
* Tryptophan biosynthesis, chorismate => tryptophan (M00023)
* Phenylalanine biosynthesis, chorismate => phenylpyruvate => phenylalanine (M00024)
* Tyrosine biosynthesis, chorismate => HPP => tyrosine (M00025)
